Pseudorhizobium banfieldiae NT-26
=================================

Carbohydrate-active enzymes of this genome, by CAZy family (locus or protein name [GenBank protein]).
Taxonomy ID: 1125847
Lineage: cellular organisms; Bacteria; Pseudomonadati; Pseudomonadota; Alphaproteobacteria; Hyphomicrobiales; Rhizobiaceae; Rhizobium/Agrobacterium group; Pseudorhizobium
Glycoside Hydrolases (GH) in 43 proteins; GlycosylTransferases (GT) in 43 proteins; Carbohydrate Esterases (CE) in 2 proteins; Carbohydrate-Binding Modules (CBM) in 8 proteins

GH1
  NT26_2812 (AbG) [CCF20536.1]
GH2
  NT26_1958 (ManA) [CCF19682.1]
GH3
  NT26_1572 [CCF19296.1]
GH13
  NT26_0259 (AglA) [CCF17983.1]
  NT26_2522 [CCF20246.1]
  NT26_2210 [CCF19934.1]
  NT26_2419 (AglA) [CCF20143.1]
  NT26_2595 (TreZ) [CCF20319.1]
  NT26_2596 (TreY) [CCF20320.1]
  NT26_3769 (MalL) [CCF21491.1]
GH19
  NT26_0887 (fragment) [CCF18611.1]
GH23
  NT26_0741 [CCF18465.1]
  NT26_1058 [CCF18782.1]
  NT26_2160 (SlT) [CCF19884.1]
  NT26_2166 [CCF19890.1]
  NT26_p10094 (Avhb1B) [CCF22119.1]
  NT26_p10098 (Avhb1A) [CCF22123.1]
  NT26_p10306 [CCF22327.1]
  NT26_p10311 [CCF22332.1]
GH25
  NT26_2170 (LyC) [CCF19894.1]
  NT26_4215 [CCF21937.1]
GH28
  NT26_3297 (PicA) [CCF21020.1]
GH43+CBM91
  NT26_1954 (XynB) [CCF19678.1]
GH77
  NT26_0299 [CCF18023.1]
GH102
  NT26_3839 (MltA) [CCF21561.1]
GH103
  NT26_2171 (MltB) [CCF19895.1]
  NT26_2734 (MltB) [CCF20458.1]
  NT26_3800 [CCF21522.1]
  NT26_4031 [CCF21753.1]
GH105
  NT26_3296 [CCF21019.1]
  NT26_3659 [CCF21381.1]
GH148
  NT26_2949 [CCF20673.1]
GH188
  NT26_3671 [CCF21393.1]
GHnc
  NT26_0235 [CCF17959.1]
  NT26_2569 [CCF20293.1]
GHnc+GH13
  NT26_2209 [CCF19933.1]
GT1
  NT26_2416 [CCF20140.1]
GT2
  NT26_0090 [CCF17816.1]
  NT26_2948 [CCF20672.1]
  NT26_3335 [CCF21058.1]
  NT26_3347 [CCF21070.1]
  NT26_3350 [CCF21073.1]
  NT26_4245 [CCF21967.1]
GT4
  NT26_0573 [CCF18297.1]
  NT26_0593 [CCF18317.1]
  NT26_1047 [CCF18771.1]
  NT26_1049 (fragment) [CCF18773.1]
  NT26_1234 [CCF18958.1]
  NT26_1340 [CCF19064.1]
  NT26_1835 [CCF19559.1]
  NT26_2293 (LpcC) [CCF20017.1]
  NT26_2421 [CCF20145.1]
  NT26_2946 [CCF20670.1]
  NT26_2947 [CCF20671.1]
  NT26_3154 [CCF20877.1]
  NT26_3329 [CCF21052.1]
  NT26_3348 [CCF21071.1]
GT4+GT4
  NT26_0581 [CCF18305.1]
GT5
  NT26_2753 (GlgA) [CCF20477.1]
  NT26_2913 (GlgA) [CCF20637.1]
GT8
  NT26_2662 [CCF20386.1]
GT19
  NT26_1611 (LpxB) [CCF19335.1]
GT20
  NT26_4290 (OtsA) [CCF22012.1]
GT21
  NT26_1263 [CCF18987.1]
GT25
  NT26_0309 [CCF18033.1]
GT26
  NT26_3334 [CCF21057.1]
GT28
  NT26_2147 (MurG) [CCF19871.1]
GT30
  NT26_0428 (KdtA) [CCF18152.1]
GT32
  NT26_0588 [CCF18312.1]
GT35
  NT26_2750 (GlgP) [CCF20474.1]
GT51
  NT26_0853 [CCF18577.1]
  NT26_1333 [CCF19057.1]
  NT26_3630 (PbpC) [CCF21352.1]
  NT26_3608 [CCF21330.1]
  NT26_4055 (PbpC) [CCF21777.1]
GT84+GH189+GH94
  NT26_3617 (NdvB) [CCF21339.1]
GT119
  NT26_2148 (FtsW) [CCF19872.1]
GT121
  NT26_0310 [CCF18034.1]
GTnc
  NT26_3325 [CCF21048.1]
CE9
  NT26_4002 (NagA) [CCF21724.1]
CE11
  NT26_2140 (LpxC) [CCF19864.1]
CBM48+GH13
  NT26_2756 (GlgX) [CCF20480.1]
  NT26_2914 (GlgX) [CCF20638.1]
  NT26_2211 (GlgB) [CCF19935.1]
  NT26_2751 (GlgB) [CCF20475.1]
CBM50
  NT26_1096 [CCF18820.1]
  NT26_2727 [CCF20451.1]
CBM50+CBM50
  NT26_1582 [CCF19306.1]